Phytic acid biosynthesis

Organism: Theobroma cacao
Source: Plant Reactome R-TCA-9640027; GO: myo-inositol hexakisphosphate biosynthetic process (GO:0010264)

Inferred computationally, by protein orthology, from the curated rice pathway; names of forms and residue numbers follow that pathway's proteins.

Part of: Secondary metabolism
Contains the pathways:
- Phytic acid biosynthesis (lipid-independent)

Genes (sub-pathways included) (6): TCM_001164, TCM_007270, TCM_016550, TCM_021539, TCM_025500, TCM_030375